Methionine Metabolism in Borrelia turicatae 91E135
Subsystem of EMBL GEMs Borrelia turicatae 91E135, a genome-scale metabolic model of Borrelia turicatae 91E135. It holds 6 reactions and 4 genes.
The model file names no subsystems; reactions are grouped by the subsystem or pathway that their identifiers have in BiGG, VMH, KEGG or MetaCyc, so a group may be only a fragment of its pathway.

1. Adenosylhomocysteinase, EC 3.3.1.1
   S-Adenosyl-L-homocysteine + H2O <-> Adenosine + L-Homocysteine  (cytosol)

2. METS, EC 2.1.1.13
   5-Methyltetrahydrofolate + L-Homocysteine -> L-Methionine + 5,6,7,8-Tetrahydrofolate  (cytosol)

3. Methionine adenosyltransferase, EC 2.5.1.6
   ATP + H2O + L-Methionine -> S-Adenosyl-L-methionine + Phosphate + Diphosphate  (cytosol)
   Genes: WP_011772326.1

4. S-adenosylhomocysteine nucleosidase, EC 3.2.2.9
   S-Adenosyl-L-homocysteine + H2O -> Adenine + S-Ribosyl-L-homocysteine  (cytosol)
   Genes: WP_011772325.1 or WP_088895105.1

5. S-ribosylhomocysteine cleavage enzyme, EC 4.4.1.21
   S-Ribosyl-L-homocysteine -> 4,5-dihydroxy-2,3-pentanedione + L-Homocysteine  (cytosol)
   Genes: WP_041178463.1

6. 4,5-dihydroxy-2,3-pentanedione cyclization (spontaneous)
   4,5-dihydroxy-2,3-pentanedione -> H2O + 4-hydroxy-5-methyl-3(2H)-furanone  (cytosol)
   Genes: none (spontaneous)

Genes: WP_011772325.1, WP_088895105.1, WP_011772326.1, WP_041178463.1